One subsystem of EMBL GEMs Agrococcus baldri IAM 15147, a genome-scale metabolic model of Agrococcus baldri IAM 15147: 14 reactions and 15 genes.
The model file names no subsystems; reactions are grouped by the subsystem or pathway that their identifiers have in BiGG, VMH, KEGG or MetaCyc, so a group may be only a fragment of its pathway.

1. Phosphoribosylpyrophosphate synthetase, EC 2.7.6.1
   ATP + Alpha-D-Ribose 5-phosphate <=> AMP + H+ + 5-Phospho-alpha-D-ribose 1-diphosphate  (cytosol)
   Genes: WP_092918068.1

2. ATP phosphoribosyltransferase, EC 2.4.2.17
   ATP + 5-Phospho-alpha-D-ribose 1-diphosphate => Diphosphate + 1-(5-Phosphoribosyl)-ATP  (cytosol)
   Genes: WP_092919545.1

3. Phosphoribosyl-ATP pyrophosphatase, EC 3.6.1.31
   H2O + 1-(5-Phosphoribosyl)-ATP => H+ + Diphosphate + 1-(5-Phosphoribosyl)-AMP  (cytosol)
   Genes: WP_092919547.1 or WP_092919843.1

4. Phosphoribosyl-AMP cyclohydrolase, EC 3.5.4.19
   H2O + 1-(5-Phosphoribosyl)-AMP => 1-(5-Phosphoribosyl)-5-[(5-phosphoribosylamino)methylideneamino]imidazole-4-carboxamide  (cytosol)
   Genes: WP_092919843.1

5. 1-(5-phosphoribosyl)-5-[(5-phosphoribosylamino)methylideneamino)imidazole-4-carboxamide isomerase, EC 5.3.1.16
   1-(5-Phosphoribosyl)-5-[(5-phosphoribosylamino)methylideneamino]imidazole-4-carboxamide <=> 5-[(5-phospho-1-deoxyribulos-1-ylamino)methylideneamino]-1-(5-phosphoribosyl)imidazole-4-carboxamide  (cytosol)
   Genes: WP_092914823.1

6. Imidazole-glycerol-3-phosphate synthase, EC 4.1.3.-
   L-Glutamine + 5-[(5-phospho-1-deoxyribulos-1-ylamino)methylideneamino]-1-(5-phosphoribosyl)imidazole-4-carboxamide => 5-Amino-1-(5-Phospho-D-ribosyl)imidazole-4-carboxamide + D-erythro-1-(Imidazol-4-yl)glycerol 3-phosphate + L-Glutamate + H+  (cytosol)
   Genes: WP_092919543.1

7. Imidazoleglycerol-phosphate dehydratase, EC 4.2.1.19
   D-erythro-1-(Imidazol-4-yl)glycerol 3-phosphate => H2O + 3-(Imidazol-4-yl)-2-oxopropyl phosphate  (cytosol)
   Genes: WP_092914827.1

8. Histidinol-phosphate transaminase, EC 2.6.1.9
   L-Glutamate + 3-(Imidazol-4-yl)-2-oxopropyl phosphate => 2-Oxoglutarate + L-Histidinol phosphate  (cytosol)
   Genes: WP_092914829.1 or WP_092917276.1

9. Histidinol-phosphatase, EC 3.1.3.15
   H2O + L-Histidinol phosphate => L-Histidinol + Phosphate  (cytosol)
   Genes: WP_092919073.1

10. Histidinol dehydrogenase, EC 1.1.1.23
   H2O + L-Histidinol + 2 NAD+ => 3 H+ + L-Histidine + 2 NADH  (cytosol)
   Genes: WP_092919122.1

11. Histidase r, EC 4.3.1.3
   L-Histidine => Ammonium + Urocanate  (cytosol)
   Genes: WP_092916233.1

12. Urocanase, EC 4.2.1.49
   H2O + Urocanate => 4-Imidazolone-5-propanoate  (cytosol)
   Genes: WP_092919401.1

13. Imidazolonepropionase, EC 3.5.2.7
   H2O + 4-Imidazolone-5-propanoate => H+ + N-Formimidoyl-L-glutamate  (cytosol)
   Genes: WP_092915872.1

14. Formimidoylglutamase, EC 3.5.3.8
   H+ + H2O + N-Formimidoyl-L-glutamate => L-Glutamate + Formamide  (cytosol)
   Genes: WP_092919820.1

Genes: WP_092919545.1, WP_092919820.1, WP_092916233.1, WP_092919122.1, WP_092919073.1, WP_092914829.1, WP_092917276.1, WP_092919543.1, WP_092914827.1, WP_092915872.1, WP_092919843.1, WP_092919547.1, WP_092914823.1, WP_092918068.1, WP_092919401.1

Subsystem: Histidine metabolism